A KEGG organism pathway
Organism: Nonomuraea fuscirosea (Prokaryotes > Bacteria > Actinomycetota > Nonomuraea)
Genes are placed on KEGG's reference pathway by orthology. The organism may not use every step.

## Reactions
- L-4-Hydroxyphenylglycine + L-Arginine + L-Serine => Nocardicin G. 5 ATP + 3 L-4-Hydroxyphenylglycine + L-Arginine + L-Serine + H2O <=> 5 AMP + 5 Diphosphate + Nocardicin G + L-4-Hydroxyphenylglycyl-L-arginine (R10880). Catalysed by MbtH protein: OIE67_03650, OIE67_15305, OIE67_18570, OIE67_22505.
- L-Aspartate => 4-Phospho-L-aspartate. ATP + L-Aspartate <=> ADP + 4-Phospho-L-aspartate (R00480, EC 2.7.2.4). Catalysed by aspartate kinase: OIE67_47220.
- Sulfate => Adenylyl sulfate. ATP + Sulfate <=> Diphosphate + Adenylyl sulfate (R00529, EC 2.7.7.4). Catalysed by sulfate adenylyltransferase subunit 2: cysD (OIE67_53960); sulfate adenylyltransferase: cysC (OIE67_54025).
- Pyruvate + L-Aspartate 4-semialdehyde => (2S,4S)-4-Hydroxy-2,3,4,5-tetrahydrodipicolinate. L-Aspartate 4-semialdehyde + Pyruvate <=> (2S,4S)-4-Hydroxy-2,3,4,5-tetrahydrodipicolinate + H2O (R10147, EC 4.3.3.7). Catalysed by 4-hydroxy-tetrahydrodipicolinate synthase: OIE67_01770, OIE67_24665, dapA (OIE67_35655), OIE67_38905, dapA (OIE67_47040).
- (2S,4S)-4-Hydroxy-2,3,4,5-tetrahydrodipicolinate => 2,3,4,5-Tetrahydrodipicolinate. 2,3,4,5-Tetrahydrodipicolinate + NAD+ + H2O <=> (2S,4S)-4-Hydroxy-2,3,4,5-tetrahydrodipicolinate + NADH + H+ (R04198, EC 1.17.1.8). Catalysed by 4-hydroxy-tetrahydrodipicolinate reductase: dapB (OIE67_35740).
- (2S,4S)-4-Hydroxy-2,3,4,5-tetrahydrodipicolinate => 2,3,4,5-Tetrahydrodipicolinate. 2,3,4,5-Tetrahydrodipicolinate + NADP+ + H2O <=> (2S,4S)-4-Hydroxy-2,3,4,5-tetrahydrodipicolinate + NADPH + H+ (R04199, EC 1.17.1.8). Catalysed by 4-hydroxy-tetrahydrodipicolinate reductase: dapB.

## Other genes on the map
- OIE67_47215: aspartate-semialdehyde dehydrogenase [K00133; EC 1.2.1.11]

The pathway described above: Monobactam biosynthesis - Nonomuraea fuscirosea
KEGG pathway nfs00261
Class: Metabolism > Biosynthesis of other secondary metabolites
